One subsystem of Minicystis-rosea (paromita98/RECONSTRUCTION-OF-GENOME-SCALE-METABOLIC-MODEL), a genome-scale metabolic model of Minicystis rosea: 7 reactions and 4 genes.

reaction | equation | compartment | EC | gene rule | PMID
L-Cysteine hydrogen-sulfide-lyase (deaminating; pyruvate-forming) | H2O + L-Cysteine => Pyruvate + H+ + NH3 + H2S | cytosol | 4.4.1.1, 4.2.1.15 | NZ_CP016211_1_13110955_13112073 or NZ_CP016211_1_5854424_5853300 or NZ_CP016211_1_9804865_9805869 | -
L-Cystine L-Cysteine-lyase (deaminating) | H2O + L-Cystine <=> Pyruvate + NH3 + Thiocysteine | cytosol | 4.4.1.1, 4.2.1.15 | NZ_CP016211_1_13110955_13112073 or NZ_CP016211_1_5854424_5853300 or NZ_CP016211_1_9804865_9805869 | -
Cystathionine L-homocysteine-lyase (deaminating) | H2O + Cystathionine => Pyruvate + NH3 + Homocysteine | cytosol | 4.4.1.13, 4.4.1.6, 4.4.1.8 | NZ_CP016211_1_13110910_13112079 | -
Selenocystathionine L-homocysteine-lyase (deaminating) | H2O + Selenocystathionine => Pyruvate + NH3 + Selenohomocysteine | cytosol | 4.4.1.13, 4.4.1.6, 4.4.1.8 | NZ_CP016211_1_13110910_13112079 | -
S-Alkyl-L-cysteine alkylthiol-lyase (deaminating) | H+ + H2O + S-Alkyl-L-cysteine => Pyruvate + NH3 + Alkyl thiol | cytosol | 4.4.1.13, 4.4.1.6, 4.4.1.8 | NZ_CP016211_1_13110910_13112079 | -
RS-CH2-CH(NH3+)COO- thiol-lyase (deaminating) | H+ + H2O + S-Aryl-L-cysteine => Pyruvate + NH3 + RSH | cytosol | 4.4.1.13, 4.4.1.6, 4.4.1.8 | NZ_CP016211_1_13110910_13112079 | -
L-cystathionine L-homocysteine-lyase (deaminating; pyruvate-forming) | H2O + (2R)-2-azaniumyl-4-{[(2R)-2-azaniumyl-2-carboxylatoethyl]sulfanyl}butanoate => Pyruvate + NH3 + Homocysteine | cytosol | 4.4.1.13, 4.4.1.6, 4.4.1.8 | NZ_CP016211_1_13110910_13112079 | -

Genes: NZ_CP016211_1_13110955_13112073, NZ_CP016211_1_5854424_5853300, NZ_CP016211_1_9804865_9805869, NZ_CP016211_1_13110910_13112079

Subsystem: glucosinolate biosynthesis from homomethionine